UMP biosynthesis via salvage pathway in Methylobacterium tarhaniae

Class: Pyrimidine metabolism. Proteins placed by automatic annotation (unreviewed entries).

Sub-pathway: UMP from uracil
Step 1 of 1: uracil phosphoribosyltransferase (EC 2.4.2.9). Genes: upp (VQ03_06630, A0A0J6T8M8)
  UMP + diphosphate = 5-phospho-alpha-D-ribose 1-diphosphate + uracil [RHEA:13017]
